Glycerolipid metabolism - Yersinia rohdei
KEGG pathway yro00561
Organism: Yersinia rohdei (Prokaryotes > Bacteria > Enterobacteria > Yersinia)
The steps and any description are KEGG's general ones. This genome's genes are matched to them by orthology.
Class: Metabolism > Lipid metabolism

[Reactions]
* sn-Glycerol 3-phosphate => 1-Acyl-sn-glycerol 3-phosphate. sn-Glycerol 3-phosphate + Acyl-CoA <=> 1-Acyl-sn-glycerol 3-phosphate + CoA (R00851, EC 2.3.1.15). Catalysed by glycerol-3-phosphate O-acyltransferase: plsB (CH64_2277).
* 1-Acyl-sn-glycerol 3-phosphate => Phosphatidate. Phosphatidate + CoA <=> 1-Acyl-sn-glycerol 3-phosphate + Acyl-CoA (R02241, EC 2.3.1.51). Catalysed by 1-acyl-sn-glycerol-3-phosphate acyltransferase: plsC (CH64_2031).
* Glycerol => sn-Glycerol 3-phosphate. ATP + Glycerol <=> ADP + sn-Glycerol 3-phosphate (R00847, EC 2.7.1.30). Catalysed by glycerol kinase: glpK (CH64_2687), CH64_3438.
* Acyl phosphate + sn-Glycerol 3-phosphate => 1-Acyl-sn-glycerol 3-phosphate. Acyl phosphate + sn-Glycerol 3-phosphate <=> 1-Acyl-sn-glycerol 3-phosphate + Orthophosphate (R12241, EC 2.3.1.275). Catalysed by acyl phosphate:glycerol-3-phosphate acyltransferase: plsY (CH64_2056).
* 1,2-Diacyl-sn-glycerol => Phosphatidate. ATP + 1,2-Diacyl-sn-glycerol <=> ADP + Phosphatidate (R02240, EC 2.7.1.107). Catalysed by diacylglycerol kinase (ATP): dgkA (CH64_2276).
* Digalactosyl-diacylglycerol => 1,2-Diacyl-3-beta-D-galactosyl-sn-glycerol. Digalactosyl-diacylglycerol + H2O <=> 1,2-Diacyl-3-beta-D-galactosyl-sn-glycerol + D-Galactose (R04470, EC 3.2.1.22). Catalysed by alpha-galactosidase: rafA (CH64_142).
* Glycerol <=> Glycerone. Glycerol + NAD+ <=> Glycerone + NADH + H+ (R01034, EC 1.1.1.6). Catalysed by glycerol dehydrogenase: dhaD (CH64_3170).
* Glycerone => Glycerone phosphate. Phosphoenolpyruvate + Glycerone <=> Pyruvate + Glycerone phosphate (R01012, EC 2.7.1.121). Catalysed by phosphoenolpyruvate---glycerone phosphotransferase subunit DhaK: dhaK (CH64_3171); phosphoenolpyruvate---glycerone phosphotransferase subunit DhaL: dhaL (CH64_3172); phosphoenolpyruvate---glycerone phosphotransferase subunit DhaM: dhaM (CH64_3173).
* D-Glycerate => 2-Phospho-D-glycerate. D-Glycerate + ATP <=> 2-Phospho-D-glycerate + ADP (R08572, EC 2.7.1.165). Catalysed by glycerate 2-kinase: CH64_2974.
* Glycerol <=> D-Glyceraldehyde. Glycerol + NADP+ <=> D-Glyceraldehyde + NADPH + H+ (R01041, EC 1.1.1.2). Catalysed by alcohol dehydrogenase (NADP+): CH64_2151.
* Acyl-[acyl-carrier protein] => Acyl phosphate. Acyl-[acyl-carrier protein] + Orthophosphate <=> Acyl phosphate + Acyl-carrier protein (R12240, EC 2.3.1.274). Catalysed by phosphate acyltransferase: plsX (CH64_935).
